DUMP biosynthesis in Roseicyclus mahoneyensis

Class: Pyrimidine metabolism. Proteins placed by automatic annotation (unreviewed entries).

Sub-pathway: dUMP from dCTP (dUTP route)
Step 2 of 2: dUTP diphosphatase (EC 3.6.1.23). Genes: dut (C7455_108110, A0A316GF81)
  dUTP + H2O = dUMP + diphosphate + H(+) [RHEA:10248]
